Organism: Carica papaya
Source: MapMan bin assignment (PLAZA 5.0)

Genes assigned to this bin (8):
Cpa.g.sc10.262, Cpa.g.sc103.72, Cpa.g.sc5.213, Cpa.g.sc5.214, Cpa.g.sc51.155, Cpa.g.sc6.328, Cpa.g.sc677.2, Cpa.g.sc9.311

MapMan bin: Enzyme classification > EC_4 lyases > EC_4.3 carbon-nitrogen lyase
Identifier: 50.4.3
Parent bin: Enzyme classification > EC_4 lyases
